Glutathione metabolism in unclassified Clostridiales 5 (metagenomic species pangenome msp_0536)
Subsystem of Gut microbiome atlas model msp_0536, a genome-scale metabolic model of unclassified Clostridiales 5 (metagenomic species pangenome msp_0536). It holds 5 reactions.
The model file names no subsystems; reactions are grouped by the subsystem or pathway that their identifiers have in BiGG, VMH, KEGG or MetaCyc, so a group may be only a fragment of its pathway.

1. glutathione hydralase (periplasmic) (rxn00350), EC 2.3.2.2, 3.4.11.4
   H2O + GSH <-> L-Glutamate + Cys-Gly  (cytosol)

2. membrane alanyl aminopeptidase (rxn00650), EC 3.4.11.2, 3.4.11.1, 3.4.11.23, 3.4.13.3
   H2O + Cys-Gly <-> Glycine + L-Cysteine  (cytosol)

3. S-adenosylmethioninamine:cadaverine 3-aminopropyltransferase (rxn12049), EC 2.5.1.16
   S-Adenosylmethioninamine + Cadaverine -> H+ + 5-Methylthioadenosine + Aminopropylcadaverine  (cytosol)

4. 2'-deoxyribonucleoside-diphosphate:tryparedoxin-disulfide (rxn12053), EC 1.17.4.1
   H2O + 2'-Deoxyribonucleoside diphosphate + Tryparedoxin disulfide -> 2 H+ + Ribonucleoside diphosphate + Tryparedoxin  (cytosol)

5. 2'-deoxyribonucleoside-diphosphate:trypanothione-disulfide (rxn12054), EC 1.17.4.1
   TSH + Ribonucleoside diphosphate -> H2O + TSST + 2'-Deoxyribonucleoside diphosphate  (cytosol)